(S)-allantoin degradation in Coprinopsis cinerea okayama7#130

Class: Nitrogen metabolism. Proteins placed by automatic annotation (unreviewed entries).

Sub-pathway: allantoate from (S)-allantoin
Step 1 of 1: allantoinase (EC 3.5.2.5). Genes: CC1G_06842 (A8N6X0)
  (S)-allantoin + H2O = allantoate + H(+) [RHEA:17029]
